Nitrate reduction (denitrification) in Halomonas aestuarii

Class: Nitrogen metabolism. Proteins placed by automatic annotation (unreviewed entries).

Sub-pathway: dinitrogen from nitrate
Step 4 of 4: nitrous-oxide reductase (EC 1.7.2.4). Genes: nosZ (BOX17_07245, A0A1J0VFE7)
  N2 + 2 Fe(III)-[cytochrome c] + H2O = nitrous oxide + 2 Fe(II)-[cytochrome c] + 2 H(+) [RHEA:43108]
